Organism: Tripterygium wilfordii
Source: MapMan bin assignment (PLAZA 5.0)

Genes assigned to this bin (6):
TWI09G1087 TWI09G1444 TWI39G0185 TWI56G1246 TWI73G0107 TWI73G0544

MapMan bin: Phytohormone action > brassinosteroid > perception and signal transduction > transcription factor (BES/BZR)
Identifier: 11.3.2.4
Parent bin: Phytohormone action > brassinosteroid > perception and signal transduction
